One subsystem of KBase model GCF_000219105.1, a genome-scale metabolic model of Corallococcus macrosporus: 14 reactions and 21 genes.
The model file names no subsystems; reactions are grouped by the subsystem or pathway that their identifiers have in BiGG, VMH, KEGG or MetaCyc, so a group may be only a fragment of its pathway.

- H2O + Nicotinamide ribonucleotide => Phosphate + N-Ribosylnicotinamide in the cytosol. Nicotinamide ribonucleotide phosphohydrolase (EC 3.1.3.5), encoded by LILAB_RS19655 and LILAB_RS24475 and LILAB_RS34070 and LILAB_RS29465 and LILAB_RS33125 and LILAB_RS33890 and LILAB_RS20590.
- Phosphate + N-Ribosylnicotinamide <=> H+ + Nicotinamide + Ribose 1-phosphate in the cytosol. N-Ribosylnicotinamide:orthophosphate ribosyltransferase (EC 2.4.2.1), encoded by LILAB_RS18850 and LILAB_RS20810.
- H2O + Nicotinamide => NH3 + Niacin in the cytosol. Nicotinamide amidohydrolase (EC 3.5.1.19, 3.5.1.4), encoded by LILAB_RS10210 and LILAB_RS34780.
- Phosphate + Nicotinate D-ribonucleoside <=> H+ + Niacin + Ribose 1-phosphate in the cytosol. Nicotinate D-ribonucleoside:orthophosphate ribosyltransferase (EC 2.4.2.1), encoded by LILAB_RS18850 and LILAB_RS20810.
- PPi + Nicotinate ribonucleotide <=> PRPP + Niacin in the cytosol. Nicotinate D-ribonucleotide:diphosphate phosphoribosyltransferase (EC 2.4.2.11), encoded by LILAB_RS34785 and LILAB_RS10360.
- H+ + PRPP + Quinolinate => CO2 + PPi + Nicotinate ribonucleotide in the cytosol. Nicotinate-nucleotide:pyrophosphate phosphoribosyltransferase (carboxylating) (EC 2.4.2.19), encoded by LILAB_RS29940.
- H2O + Nicotinate ribonucleotide => Phosphate + Nicotinate D-ribonucleoside in the cytosol. Nicotinate D-ribonucleotide phosphohydrolase (EC 3.1.3.5), encoded by LILAB_RS19655 and LILAB_RS24475 and LILAB_RS34070 and LILAB_RS29465 and LILAB_RS33125 and LILAB_RS33890 and LILAB_RS20590.
- ATP + Nicotinate ribonucleotide <=> PPi + Deamido-NAD in the cytosol. ATP:nicotinamide-nucleotide adenylyltransferase (EC 2.7.7.1, 2.7.7.18), encoded by LILAB_RS28620.
- H2O + ATP + L-Glutamine + Deamido-NAD => NAD + PPi + AMP + L-Glutamate + 2 H+ in the cytosol. Deamido-NAD+:L-glutamine amido-ligase (AMP-forming) (EC 6.3.5.1), encoded by LILAB_RS11980.
- ATP + NH3 + Deamido-NAD => NAD + PPi + AMP + 2 H+ in the cytosol. deamido-NAD+:ammonia ligase (AMP-forming) (EC 6.3.1.5, 6.3.5.1), encoded by LILAB_RS11980.
- NAD + NADPH <=> NADH + NADP in the cytosol. NADPH:NAD+ oxidoreductase (B-specific) (EC 1.6.1.1, 1.6.1.2, 1.6.1.3), encoded by LILAB_RS19375.
- ATP + NAD <=> NADP + ADP + H+ in the cytosol. ATP:NAD+ 2'-phosphotransferase (EC 2.7.1.23), encoded by LILAB_RS34080 and LILAB_RS13530.
- O2 + L-Aspartate => H2O2 + H+ + Iminoaspartate in the cytosol. L-aspartate:oxygen oxidoreductase (EC 1.4.3.16), encoded by LILAB_RS30575.
- Glycerone-phosphate + Iminoaspartate => 2 H2O + Phosphate + Quinolinate in the cytosol. glycerone phosphate:iminosuccinate alkyltransferase (cyclizing) (EC 2.5.1.72), encoded by LILAB_RS20295.

Genes: LILAB_RS20295, LILAB_RS19655, LILAB_RS24475, LILAB_RS34070, LILAB_RS29465, LILAB_RS33125, LILAB_RS33890, LILAB_RS20590, LILAB_RS11980, LILAB_RS29940, LILAB_RS10210, LILAB_RS34780, LILAB_RS28620, LILAB_RS18850, LILAB_RS20810, LILAB_RS19375, LILAB_RS34785, LILAB_RS10360, LILAB_RS34080, LILAB_RS13530, LILAB_RS30575

Subsystem: Nicotinate and nicotinamide metabolism